Tyrosine metabolism - Rhizosphaericola mali
KEGG pathway arac00350
Organism: Rhizosphaericola mali (Prokaryotes > Bacteria > Bacteroidota > Rhizosphaericola)
Genes are placed on KEGG's reference pathway by orthology. The organism may not use every step.
Class: Metabolism > Amino acid metabolism

## Reactions
  L-Tyrosine <=> 3-(4-Hydroxyphenyl)pyruvate. L-Tyrosine + 2-Oxoglutarate <=> 3-(4-Hydroxyphenyl)pyruvate + L-Glutamate (R00734, EC 2.6.1.1, 2.6.1.9). Catalysed by aspartate aminotransferase: E0W69_002410, E0W69_006115, E0W69_018165; histidinol-phosphate aminotransferase: hisC (E0W69_000340), E0W69_012960.
  L-Tyrosine => Tyramine. L-Tyrosine <=> Tyramine + CO2 (R00736, EC 4.1.1.25). Catalysed by tyrosine decarboxylase / aspartate 1-decarboxylase: E0W69_002380.
  Tyramine => 4-Hydroxyphenylacetaldehyde. Tyramine + H2O + Oxygen <=> 4-Hydroxyphenylacetaldehyde + Ammonia + Hydrogen peroxide (R02382, EC 1.4.3.4). Catalysed by monoamine oxidase: E0W69_012965.
  Succinate semialdehyde => Succinate. Succinate semialdehyde + NAD+ + H2O <=> Succinate + NADH + H+ (R00713, EC 1.2.1.16). Catalysed by succinate-semialdehyde dehydrogenase / glutarate-semialdehyde dehydrogenase: E0W69_004325, E0W69_012360.
  Succinate semialdehyde => Succinate. Succinate semialdehyde + NADP+ + H2O <=> Succinate + NADPH + H+ (R00714, EC 1.2.1.16, 1.2.1.79). Catalysed by succinate-semialdehyde dehydrogenase / glutarate-semialdehyde dehydrogenase: E0W69_004325, E0W69_012360.
  Dopamine => 3,4-Dihydroxyphenylacetaldehyde. Dopamine + H2O + Oxygen <=> 3,4-Dihydroxyphenylacetaldehyde + Ammonia + Hydrogen peroxide (R04300, EC 1.4.3.4). Catalysed by monoamine oxidase: E0W69_012965.
  3-Methoxytyramine => 3-Methoxy-4-hydroxyphenylacetaldehyde. 3-Methoxytyramine + H2O + Oxygen <=> 3-Methoxy-4-hydroxyphenylacetaldehyde + Hydrogen peroxide + Ammonia (R04890, EC 1.4.3.4). Catalysed by monoamine oxidase: E0W69_012965.
  L-Noradrenaline => 3,4-Dihydroxymandelaldehyde. L-Noradrenaline + H2O + Oxygen <=> 3,4-Dihydroxymandelaldehyde + Ammonia + Hydrogen peroxide (R02532, EC 1.4.3.4). Catalysed by monoamine oxidase: E0W69_012965.
  L-Normetanephrine => 3-Methoxy-4-hydroxyphenylglycolaldehyde. L-Normetanephrine + H2O + Oxygen <=> 3-Methoxy-4-hydroxyphenylglycolaldehyde + Ammonia + Hydrogen peroxide (R04893, EC 1.4.3.4). Catalysed by monoamine oxidase: E0W69_012965.
  L-Adrenaline => 3,4-Dihydroxymandelaldehyde. L-Adrenaline + H2O + Oxygen <=> 3,4-Dihydroxymandelaldehyde + Methylamine + Hydrogen peroxide (R02919, EC 1.4.3.4). Catalysed by monoamine oxidase: E0W69_012965.
  L-Metanephrine => 3-Methoxy-4-hydroxyphenylglycolaldehyde. L-Metanephrine + H2O + Oxygen <=> 3-Methoxy-4-hydroxyphenylglycolaldehyde + Hydrogen peroxide + Methylamine (R04894, EC 1.4.3.4). Catalysed by monoamine oxidase: E0W69_012965.
  3,4-Dihydroxyphenylethyleneglycol <=> 3,4-Dihydroxymandelaldehyde. 3,4-Dihydroxyphenylethyleneglycol + NAD+ <=> 3,4-Dihydroxymandelaldehyde + NADH + H+ (R04880, EC 1.1.1.1). Catalysed by alcohol dehydrogenase, propanol-preferring: adhP (E0W69_000265).
